Organism: Phreatobacter oligotrophus. Proteins placed by automatic annotation (unreviewed entries).

Member: molybdopterin synthase (EC 2.8.1.12). Genes: C8P69_106115 (A0A2T4Z132)
  2 [molybdopterin-synthase sulfur-carrier protein]-C-terminal-Gly-aminoethanethioate + cyclic pyranopterin phosphate + H2O = molybdopterin + 2 [molybdopterin-synthase sulfur-carrier protein]-C-terminal Gly-Gly + 2 H(+) [RHEA:26333]
Member: molybdopterin adenylyltransferase (EC 2.7.7.75). Genes: C8P69_103332 (A0A2T4ZES9)
  molybdopterin + ATP + H(+) = adenylyl-molybdopterin + diphosphate [RHEA:31331]
Member: molybdopterin molybdotransferase (EC 2.10.1.1). Genes: C8P69_110101 (A0A2T4YY21), C8P69_110100 (A0A2T4YY27), C8P69_11093 (A0A2T4YY67), C8P69_104130 (A0A2T4Z5B6)
  adenylyl-molybdopterin + molybdate = Mo-molybdopterin + AMP + H(+) [RHEA:35047]
Member: GTP 3',8-cyclase (EC 4.1.99.22). Genes: moaA (C8P69_101183, A0A2T4ZHQ3)
  GTP + AH2 + S-adenosyl-L-methionine = (8S)-3',8-cyclo-7,8-dihydroguanosine 5'-triphosphate + 5'-deoxyadenosine + L-methionine + A + H(+) [RHEA:49576]
Member: cyclic pyranopterin monophosphate synthase (EC 4.6.1.17). Genes: moaC (C8P69_104129, A0A2T4Z5B2)
  (8S)-3',8-cyclo-7,8-dihydroguanosine 5'-triphosphate = cyclic pyranopterin phosphate + diphosphate [RHEA:49580]

Pathway: molybdopterin biosynthesis (cofactor biosynthesis) in Phreatobacter oligotrophus.
